Organism: Acinetobacter gandensis. Proteins placed by automatic annotation (unreviewed entries).

Member: 3-hydroxyisobutyrate dehydrogenase (EC 1.1.1.31). Genes: A9J31_09030 (A0A1A7R8K8)
  3-hydroxy-2-methylpropanoate + NAD(+) = 2-methyl-3-oxopropanoate + NADH + H(+) [RHEA:17681]

Pathway: L-valine degradation (amino-acid degradation) in Acinetobacter gandensis.
